Pentose phosphate pathway in Candidatus Sodalis pierantonii str. SOPE

Class: Carbohydrate degradation. Proteins placed by automatic annotation (unreviewed entries).

Sub-pathway: D-ribose 5-phosphate from D-ribulose 5-phosphate (non-oxidative stage)
Step 1 of 1: ribose-5-phosphate isomerase (EC 5.3.1.6). Genes: rpiA (SOPEG_3893, W0HS09)
  aldehydo-D-ribose 5-phosphate = D-ribulose 5-phosphate [RHEA:14657]

Sub-pathway: D-glyceraldehyde 3-phosphate and beta-D-fructose 6-phosphate from D-ribose 5-phosphate and D-xylulose 5-phosphate (non-oxidative stage)
Step 2 of 3: transaldolase (EC 2.2.1.2). Genes: talA (SOPEG_2990, W0HQM0)
  D-sedoheptulose 7-phosphate + D-glyceraldehyde 3-phosphate = D-erythrose 4-phosphate + beta-D-fructose 6-phosphate [RHEA:17053]

Sub-pathway: D-ribulose 5-phosphate from D-glucose 6-phosphate (oxidative stage)
Step 1 of 3: glucose-6-phosphate dehydrogenase (NADP(+)) (EC 1.1.1.49); glucose-6-phosphate dehydrogenase [NAD(P)(+)] (EC 1.1.1.363). Genes: zwf (SOPEG_2572, W0HQ45)
  D-glucose 6-phosphate + NADP(+) = 6-phospho-D-glucono-1,5-lactone + NADPH + H(+) [RHEA:15841]
Step 2 of 3: 6-phosphogluconolactonase (EC 3.1.1.31). Genes: pgl (SOPEG_0492, W0HKS1)
  6-phospho-D-glucono-1,5-lactone + H2O = 6-phospho-D-gluconate + H(+) [RHEA:12556]
Step 3 of 3: phosphogluconate dehydrogenase (NADP(+)-dependent, decarboxylating) (EC 1.1.1.44). Genes: gnd (SOPEG_1960, W0HP62)
  6-phospho-D-gluconate + NADP(+) = D-ribulose 5-phosphate + CO2 + NADPH [RHEA:10116]
